Translation factors in Leifsonia xyli sub cynodontis DSM 46306

Genome GCF_000470775.1 (Actinomycetota); 9 of 21 orthologous groups present.

- TufA, Translation elongation factor EF-Tu, a GTPase (COG0050): O159_RS01835 (WP_021754069.1, 397 aa)
- Pth, Peptidyl-tRNA hydrolase (COG0193; EC 3.1.1.29): O159_RS08985 (WP_021755487.1, 194 aa)
- PrfA, Protein chain release factor RF1 (COG0216): O159_RS09185 (WP_021755522.1, 358 aa)
- Efp, Translation elongation factor P (EF-P)/translation initiation factor 5A (eIF-5A) (COG0231): O159_RS05310 (WP_021754721.1, 187 aa)
- Tsf, Translation elongation factor EF-Ts (COG0264): O159_RS04680 (WP_021754597.1, 276 aa)
- InfC, Translation initiation factor IF-3 (COG0290): O159_RS09825 (WP_144267764.1, 218 aa)
- FusA, Translation elongation factor EF-G, a GTPase (COG0480): O159_RS01830 (WP_021754068.1, 704 aa)
- InfB, Translation initiation factor IF-2, a GTPase (COG0532): O159_RS03400 (WP_043993477.1, 910 aa)
- PrfB, Protein chain release factor PrfB (COG1186): O159_RS04100 (WP_043993496.1, 372 aa)
Not found in this genome: SUI1 (COG0023), InfA (COG0361), SUI2 (COG1093), GCD2 (COG1184), eRF1 (COG1503), GCD7 (COG1601), TIF6 (COG1976), EFB1 (COG2092), SelB (COG3276), PrfC (COG4108), TEF1 (COG5256), GCD11 (COG5257)
